Organism: Spirodela polyrhiza
Source: MapMan bin assignment (PLAZA 5.0)

Subgroup 1 (4):
Spipo10G0033800, Spipo21G0025000, Spipo5G0052600, Spipo8G0050400

Protein (17):
Spipo0G0024000, Spipo12G0044900, Spipo16G0024400, Spipo1G0107900, Spipo22G0027200, Spipo27G0008700, Spipo27G0021300, Spipo29G0006800, Spipo29G0014300, Spipo32G0011500, Spipo5G0006700, Spipo5G0011300, Spipo5G0011400, Spipo5G0038900, Spipo6G0027300, Spipo6G0059800, Spipo8G0053400

MapMan bin: Multi-process regulation > calcium-dependent signalling > CBL-CIPK calcium sensor and kinase complex
Identifier: 27.7.6
Parent bin: Multi-process regulation > calcium-dependent signalling
Child terms with annotated genes: Multi-process regulation > calcium-dependent signalling > CBL-CIPK calcium sensor and kinase complex > calcium sensor (CBL) (4); Multi-process regulation > calcium-dependent signalling > CBL-CIPK calcium sensor and kinase complex > CBL-dependent protein kinase (CIPK) (17)
